Glycine, serine, alanine, and threonine metabolism in Xanthomonas oryzae pv oryzae PXO99A
Subsystem of EMBL GEMs Xanthomonas oryzae pv oryzae PXO99A, a genome-scale metabolic model of Xanthomonas oryzae pv oryzae PXO99A. It holds 3 reactions and 3 genes.
The model file names no subsystems; reactions are grouped by the subsystem or pathway that their identifiers have in BiGG, VMH, KEGG or MetaCyc, so a group may be only a fragment of its pathway.

- L-2-Amino-3-oxobutanoate + CoA → Acetyl-CoA + Glycine in the cytosol. Glycine C acetyltransferase  irreversible (EC 2.3.1.37), encoded by WP_011260125.1.
- L-Allo-threonine → Acetaldehyde + Glycine in the cytosol. L-allo-Threonine Aldolase (EC 4.1.2.5), encoded by WP_011260263.1.
- L-Threonine → Acetaldehyde + Glycine in the cytosol. Threonine aldolase (EC 4.1.2.5), encoded by WP_011260263.1 or WP_011409513.1.

Genes: WP_011260125.1, WP_011260263.1, WP_011409513.1